Organism: Aquilegia oxysepala
Source: MapMan bin assignment (PLAZA 5.0)

Genes assigned to this bin (8):
Aqoxy3G04344, Aqoxy7G00813, Aqoxy7G01507, Aqoxy7G00812, Aqoxy1G01104, Aqoxy4G03019, Aqoxy7G01504, Aqoxy5G03854

MapMan bin: Solute transport > channels > MIP family > tonoplast intrinsic protein (TIP)
Identifier: 24.3.1.3
Parent bin: Solute transport > channels > MIP family
